One subsystem of 9305 (GEMsforTrophicLevels), a genome-scale metabolic model of Sarcophilus harrisii: 38 reactions and 10 genes.

1. Acyl Coenzyme A Oxidase, EC 1.3.3.6
   hexacosenoyl-CoA + O2 → H2O2 + trans,cis-2,17-hexacosadienoyl-CoA  (peroxisome)
   Genes: LOC100926515 or ACOX1 or LOC100926778

2. Enoyl Coenzyme A Hydratase, EC 4.2.1.17
   H2O + trans,cis-2,17-hexacosadienoyl-CoA → 3(S)-hydroxy-hexacosenoyl-CoA  (peroxisome)
   Genes: ECI1 and HADHA and EHHADH and ECI2

3. 3-Hydroxyacyl Coenzyme A Dehydrogenase, EC 1.1.1.35, 1.1.1.211
   3(S)-hydroxy-hexacosenoyl-CoA + NAD+ → 3-oxo-hexacosenoyl-CoA + H+ + NADH  (peroxisome)
   Genes: HSD17B4 and ENSSHAG00000006345 and EHHADH

4. Acetyl Coenzyme A C-Acyltransferase, EC 2.3.1.16
   3-oxo-hexacosenoyl-CoA + CoA → (15Z)-tetracosenoyl-CoA + acetyl-CoA  (peroxisome)
   Genes: MYO5B and ENSSHAG00000006345

5. Acyl Coenzyme A Oxidase, EC 1.3.3.6
   (15Z)-tetracosenoyl-CoA + O2 → H2O2 + trans,cis-2,15-tetracosadienoyl-CoA  (peroxisome)
   Genes: LOC100926515 or ACOX1 or LOC100926778

6. Enoyl Coenzyme A Hydratase, EC 4.2.1.17
   H2O + trans,cis-2,15-tetracosadienoyl-CoA → 3(S)-hydroxy-cis-15-tetracosaenoyl-CoA  (peroxisome)
   Genes: ECI1 and HADHA and EHHADH and ECI2

7. 3-Hydroxyacyl Coenzyme A Dehydrogenase, EC 1.1.1.35, 1.1.1.211
   3(S)-hydroxy-cis-15-tetracosaenoyl-CoA + NAD+ → 3-oxo-cis-15-tetracosaenoyl-CoA + H+ + NADH  (peroxisome)
   Genes: HSD17B4 and ENSSHAG00000006345 and EHHADH

8. Acetyl Coenzyme A C-Acyltransferase, EC 2.3.1.16
   3-oxo-cis-15-tetracosaenoyl-CoA + CoA → (13Z)-docosenoyl-CoA + acetyl-CoA  (peroxisome)
   Genes: MYO5B and ENSSHAG00000006345

9. Acyl Coenzyme A Oxidase, EC 1.3.3.6
   (13Z)-docosenoyl-CoA + O2 → H2O2 + trans,cis-2,13-docosadienoyl-CoA  (peroxisome)
   Genes: LOC100926515 or ACOX1 or LOC100926778

10. Enoyl Coenzyme A Hydratase, EC 4.2.1.17
   H2O + trans,cis-2,13-docosadienoyl-CoA → 3(S)-hydroxy-13-cis-docosenoyl-CoA  (peroxisome)
   Genes: ECI1 and HADHA and EHHADH and ECI2

11. 3-Hydroxyacyl Coenzyme A Dehydrogenase, EC 1.1.1.35, 1.1.1.211
   3(S)-hydroxy-13-cis-docosenoyl-CoA + NAD+ → 3-oxo-13cis-docosenoyl-CoA + H+ + NADH  (peroxisome)
   Genes: HSD17B4 and ENSSHAG00000006345 and EHHADH

12. Acetyl Coenzyme A C-Acyltransferase, EC 2.3.1.16
   3-oxo-13cis-docosenoyl-CoA + CoA → (11Z)-eicosenoyl-CoA + acetyl-CoA  (peroxisome)
   Genes: MYO5B and ENSSHAG00000006345

13. Acyl Coenzyme A Oxidase, EC 1.3.3.6
   (11Z)-eicosenoyl-CoA + O2 → H2O2 + trans,cis-2,11-eicosadienoyl-CoA  (peroxisome)
   Genes: LOC100926515 or ACOX1 or LOC100926778

14. Enoyl Coenzyme A Hydratase, EC 4.2.1.17
   H2O + trans,cis-2,11-eicosadienoyl-CoA → 3(S)-hydroxy-11-cis-eicosenoyl-CoA  (peroxisome)
   Genes: ECI1 and HADHA and EHHADH and ECI2

15. 3-Hydroxyacyl Coenzyme A Dehydrogenase, EC 1.1.1.35, 1.1.1.211
   3(S)-hydroxy-11-cis-eicosenoyl-CoA + NAD+ → 3-oxo-11-cis-eicosenoyl-CoA + H+ + NADH  (peroxisome)
   Genes: HSD17B4 and ENSSHAG00000006345 and EHHADH

16. Acetyl Coenzyme A C-Acyltransferase, EC 2.3.1.16
   3-oxo-11-cis-eicosenoyl-CoA + CoA → acetyl-CoA + oleoyl-CoA  (peroxisome)
   Genes: MYO5B and ENSSHAG00000006345

17. Acyl Coenzyme A Oxidase, EC 1.3.3.6
   O2 + oleoyl-CoA → H2O2 + trans,cis-octadeca-2,9-dienoyl-CoA  (peroxisome)
   Genes: LOC100926515 or ACOX1 or LOC100926778

18. Enoyl Coenzyme A Hydratase, EC 4.2.1.17
   H2O + trans,cis-octadeca-2,9-dienoyl-CoA → (S)-3-hydroxyoleyleoyl-CoA  (peroxisome)
   Genes: ECI1 and HADHA and EHHADH and ECI2

19. 3-Hydroxyacyl Coenzyme A Dehydrogenase, EC 1.1.1.35, 1.1.1.211
   (S)-3-hydroxyoleyleoyl-CoA + NAD+ → 3-oxooleoyl-CoA + H+ + NADH  (peroxisome)
   Genes: HSD17B4 and ENSSHAG00000006345 and EHHADH

20. Acetyl Coenzyme A C-Acyltransferase, EC 2.3.1.16
   3-oxooleoyl-CoA + CoA → 7-hexadecenoyl-CoA + acetyl-CoA  (peroxisome)
   Genes: MYO5B and ENSSHAG00000006345

21. Acyl Coenzyme A Oxidase, EC 1.3.3.6
   7-hexadecenoyl-CoA + O2 → H2O2 + trans,cis-hexadeca-2,7-dienoyl-CoA  (peroxisome)
   Genes: LOC100926515 or ACOX1 or LOC100926778
   Evidence: PMID 1047780, 8973539, 11135616

22. Enoyl Coenzyme A Hydratase, EC 4.2.1.17
   H2O + trans,cis-hexadeca-2,7-dienoyl-CoA → (S)-3-hydroxy-7-hexadecenoyl-CoA  (peroxisome)
   Genes: ECI1 and HADHA and EHHADH and ECI2
   Evidence: PMID 9920399, 10407780, 9568246, 7923814

23. 3-Hydroxyacyl Coenzyme A Dehydrogenase, EC 1.1.1.35, 1.1.1.211
   (S)-3-hydroxy-7-hexadecenoyl-CoA + NAD+ → 3-oxo-7-hexadecenoyl-CoA + H+ + NADH  (peroxisome)
   Genes: HSD17B4 and ENSSHAG00000006345 and EHHADH
   Evidence: PMID 7923814, 8319713, 11427448, 9920399

24. Acetyl Coenzyme A C-Acyltransferase, EC 2.3.1.16
   3-oxo-7-hexadecenoyl-CoA + CoA → 5-tetradecenoyl-CoA + acetyl-CoA  (peroxisome)
   Genes: MYO5B and ENSSHAG00000006345
   Evidence: PMID 7923814, 9920399, 9568246

25. Acyl Coenzyme A Oxidase, EC 1.3.3.6
   5-tetradecenoyl-CoA + O2 → H2O2 + trans,cis-myristo-2,5-dienoyl-CoA  (peroxisome)
   Genes: LOC100926515 or ACOX1 or LOC100926778
   Evidence: PMID 1047780, 8973539, 11135616

26. Enoyl Coenzyme A Hydratase, EC 4.2.1.17
   H2O + trans,cis-myristo-2,5-dienoyl-CoA → cis-(3S)-hydroxytetradec-5-enoyl-CoA  (peroxisome)
   Genes: ECI1 and HADHA and EHHADH and ECI2
   Evidence: PMID 9568246, 7923814, 9920399, 10407780

27. 3-Hydroxyacyl Coenzyme A Dehydrogenase, EC 1.1.1.35, 1.1.1.211
   cis-(3S)-hydroxytetradec-5-enoyl-CoA + NAD+ → 3-oxomyrist-5-enoyl-CoA + H+ + NADH  (peroxisome)
   Genes: HSD17B4 and ENSSHAG00000006345 and EHHADH
   Evidence: PMID 8319713, 11427448, 9920399, 7923814

28. Acetyl Coenzyme A C-Acyltransferase, EC 2.3.1.16
   3-oxomyrist-5-enoyl-CoA + CoA → (3Z)-dodecenoyl-CoA + acetyl-CoA  (peroxisome)
   Genes: MYO5B and ENSSHAG00000006345
   Evidence: PMID 9920399, 9568246, 7923814

29. HMR_3355, EC 5.3.3.8
   (2E)-dodecenoyl-CoA ⇌ (3Z)-dodecenoyl-CoA  (peroxisome)
   Genes: ECI1 and HADHA and EHHADH and ECI2
   Evidence: PMID 8486162

30. HMR_3364, EC 1.3.3.6
   O2 + palmitoleoyl-CoA → H2O2 + trans,cis-hexadeca-2,9-dienoyl-CoA  (peroxisome)
   Genes: LOC100926515 or ACOX1 or LOC100926778
   Evidence: PMID 1047780, 8973539, 11135616

31. HMR_3365, EC 4.2.1.17
   H2O + trans,cis-hexadeca-2,9-dienoyl-CoA → (S)-3-hydroxypalmitoleoyl-CoA  (peroxisome)
   Genes: ECI1 and HADHA and EHHADH and ECI2
   Evidence: PMID 9920399, 10407780, 9568246, 7923814

32. HMR_3367, EC 1.1.1.35, 1.1.1.211
   (S)-3-hydroxypalmitoleoyl-CoA + NAD+ → 3-oxopalmitoleoyl-CoA + H+ + NADH  (peroxisome)
   Genes: HSD17B4 and ENSSHAG00000006345 and EHHADH
   Evidence: PMID 7923814, 8319713, 11427448, 9920399

33. HMR_3368, EC 2.3.1.16
   3-oxopalmitoleoyl-CoA + CoA → (7Z)-tetradecenoyl-CoA + acetyl-CoA  (peroxisome)
   Genes: MYO5B and ENSSHAG00000006345
   Evidence: PMID 7923814, 9920399, 9568246

34. HMR_3369, EC 1.3.3.6
   (7Z)-tetradecenoyl-CoA + O2 → H2O2 + trans,cis-myristo-2,7-dienoyl-CoA  (peroxisome)
   Genes: LOC100926515 or ACOX1 or LOC100926778
   Evidence: PMID 1047780, 8973539, 11135616

35. HMR_3370, EC 4.2.1.17
   H2O + trans,cis-myristo-2,7-dienoyl-CoA → cis-(3S)-hydroxytetradec-7-enoyl-CoA  (peroxisome)
   Genes: ECI1 and HADHA and EHHADH and ECI2
   Evidence: PMID 9568246, 7923814, 9920399, 10407780

36. HMR_3372, EC 1.1.1.35, 1.1.1.211
   cis-(3S)-hydroxytetradec-7-enoyl-CoA + NAD+ → 3-oxomyrist-7-enoyl-CoA + H+ + NADH  (peroxisome)
   Genes: HSD17B4 and ENSSHAG00000006345 and EHHADH
   Evidence: PMID 8319713, 11427448, 9920399, 7923814

37. HMR_3373, EC 2.3.1.16
   3-oxomyrist-7-enoyl-CoA + CoA → (5Z)-dodecenoyl-CoA + acetyl-CoA  (peroxisome)
   Genes: MYO5B and ENSSHAG00000006345
   Evidence: PMID 9920399, 9568246, 7923814

38. HMR_3375, EC 5.3.3.8
   (2E)-dodecenoyl-CoA ⇌ (5Z)-dodecenoyl-CoA  (peroxisome)
   Genes: ECI1 and HADHA and EHHADH and ECI2

Genes: LOC100926515, ACOX1, LOC100926778, ECI1, HADHA, EHHADH, ECI2, HSD17B4, ENSSHAG00000006345, MYO5B

Subsystem: Beta oxidation of unsaturated fatty acids (n-9) (peroxisomal)